FAD biosynthesis in Pseudidiomarina gelatinasegens

Class: Cofactor biosynthesis. Proteins placed by automatic annotation (unreviewed entries).

Sub-pathway: FAD from FMN
Step 1 of 1: FAD synthase (EC 2.7.7.2); riboflavin kinase (EC 2.7.1.26). Genes: EGC76_01415 (A0A443Z808)
  FMN + ATP + H(+) = FAD + diphosphate [RHEA:17237]
  riboflavin + ATP = FMN + ADP + H(+) [RHEA:14357]
